Regulon: MELO3C006626 targets (part 1 of 2)
Species: Cucumis melo
Database: PlantRegMap
Method: promoter scan with the factor's binding motif, no further support

Genes with the motif in their promoter (2931):
MELO3C000008, MELO3C000038, MELO3C000042, MELO3C000052, MELO3C000055, MELO3C000063, MELO3C000068, MELO3C000072, MELO3C000075, MELO3C000078, MELO3C000080, MELO3C000089, MELO3C000092, MELO3C000094, MELO3C000102, MELO3C000112, MELO3C000122, MELO3C000125, MELO3C000131, MELO3C000137, MELO3C000157, MELO3C000169, MELO3C000170, MELO3C000172, MELO3C000177,
MELO3C000186, MELO3C000189, MELO3C000190, MELO3C000192, MELO3C000202, MELO3C000205, MELO3C000211, MELO3C000217, MELO3C000250, MELO3C000266, MELO3C000274, MELO3C000278, MELO3C000293, MELO3C000296, MELO3C000307, MELO3C000313, MELO3C000323, MELO3C000328, MELO3C000338, MELO3C000341, MELO3C000353, MELO3C000358, MELO3C000360, MELO3C000385, MELO3C000386,
MELO3C000391, MELO3C000396, MELO3C000422, MELO3C000426, MELO3C000430, MELO3C000432, MELO3C000434, MELO3C000435, MELO3C000437, MELO3C000458, MELO3C000464, MELO3C000472, MELO3C000481, MELO3C000486, MELO3C000495, MELO3C000496, MELO3C000503, MELO3C000520, MELO3C000521, MELO3C000532, MELO3C000542, MELO3C000549, MELO3C000553, MELO3C000554, MELO3C000559,
MELO3C000561, MELO3C000567, MELO3C000573, MELO3C000579, MELO3C000588, MELO3C000589, MELO3C000607, MELO3C000614, MELO3C000616, MELO3C000632, MELO3C000635, MELO3C000637, MELO3C000646, MELO3C000648, MELO3C000657, MELO3C000668, MELO3C000670, MELO3C000678, MELO3C000681, MELO3C000686, MELO3C000696, MELO3C000719, MELO3C000720, MELO3C000727, MELO3C000737,
MELO3C000744, MELO3C000747, MELO3C000749, MELO3C000750, MELO3C000772, MELO3C000775, MELO3C000782, MELO3C000783, MELO3C000785, MELO3C000786, MELO3C000788, MELO3C000814, MELO3C000815, MELO3C000819, MELO3C000820, MELO3C000834, MELO3C000845, MELO3C000851, MELO3C000852, MELO3C000853, MELO3C000855, MELO3C000858, MELO3C000861, MELO3C000863, MELO3C000864,
MELO3C000866, MELO3C000870, MELO3C000872, MELO3C000877, MELO3C000883, MELO3C000897, MELO3C000905, MELO3C000907, MELO3C000908, MELO3C000915, MELO3C000918, MELO3C000920, MELO3C000935, MELO3C000936, MELO3C000939, MELO3C000943, MELO3C000945, MELO3C000949, MELO3C000954, MELO3C000961, MELO3C000975, MELO3C000980, MELO3C000996, MELO3C000999, MELO3C001004,
MELO3C001010, MELO3C001013, MELO3C001016, MELO3C001021, MELO3C001022, MELO3C001025, MELO3C001026, MELO3C001028, MELO3C001030, MELO3C001040, MELO3C001042, MELO3C001045, MELO3C001050, MELO3C001054, MELO3C001064, MELO3C001070, MELO3C001073, MELO3C001074, MELO3C001077, MELO3C001080, MELO3C001086, MELO3C001087, MELO3C001094, MELO3C001095, MELO3C001097,
MELO3C001098, MELO3C001099, MELO3C001108, MELO3C001109, MELO3C001116, MELO3C001118, MELO3C001125, MELO3C001126, MELO3C001133, MELO3C001134, MELO3C001138, MELO3C001139, MELO3C001141, MELO3C001145, MELO3C001147, MELO3C001149, MELO3C001150, MELO3C001154, MELO3C001160, MELO3C001161, MELO3C001188, MELO3C001194, MELO3C001196, MELO3C001201, MELO3C001203,
MELO3C001204, MELO3C001223, MELO3C001230, MELO3C001234, MELO3C001236, MELO3C001240, MELO3C001244, MELO3C001248, MELO3C001249, MELO3C001257, MELO3C001265, MELO3C001267, MELO3C001271, MELO3C001274, MELO3C001278, MELO3C001279, MELO3C001280, MELO3C001283, MELO3C001284, MELO3C001290, MELO3C001297, MELO3C001299, MELO3C001300, MELO3C001301, MELO3C001302,
MELO3C001316, MELO3C001318, MELO3C001321, MELO3C001322, MELO3C001325, MELO3C001329, MELO3C001335, MELO3C001339, MELO3C001346, MELO3C001350, MELO3C001361, MELO3C001366, MELO3C001368, MELO3C001371, MELO3C001372, MELO3C001375, MELO3C001376, MELO3C001386, MELO3C001391, MELO3C001395, MELO3C001401, MELO3C001410, MELO3C001417, MELO3C001421, MELO3C001425,
MELO3C001429, MELO3C001437, MELO3C001442, MELO3C001447, MELO3C001450, MELO3C001451, MELO3C001453, MELO3C001468, MELO3C001470, MELO3C001477, MELO3C001479, MELO3C001481, MELO3C001482, MELO3C001483, MELO3C001486, MELO3C001492, MELO3C001495, MELO3C001503, MELO3C001509, MELO3C001516, MELO3C001518, MELO3C001519, MELO3C001521, MELO3C001522, MELO3C001527,
MELO3C001532, MELO3C001535, MELO3C001537, MELO3C001539, MELO3C001542, MELO3C001543, MELO3C001546, MELO3C001565, MELO3C001567, MELO3C001569, MELO3C001570, MELO3C001572, MELO3C001573, MELO3C001577, MELO3C001579, MELO3C001580, MELO3C001584, MELO3C001593, MELO3C001597, MELO3C001600, MELO3C001602, MELO3C001606, MELO3C001609, MELO3C001611, MELO3C001612,
MELO3C001615, MELO3C001617, MELO3C001620, MELO3C001630, MELO3C001631, MELO3C001637, MELO3C001640, MELO3C001652, MELO3C001662, MELO3C001663, MELO3C001668, MELO3C001672, MELO3C001673, MELO3C001680, MELO3C001682, MELO3C001695, MELO3C001697, MELO3C001707, MELO3C001725, MELO3C001730, MELO3C001733, MELO3C001739, MELO3C001740, MELO3C001741, MELO3C001748,
MELO3C001754, MELO3C001755, MELO3C001764, MELO3C001769, MELO3C001776, MELO3C001777, MELO3C001778, MELO3C001779, MELO3C001784, MELO3C001786, MELO3C001789, MELO3C001792, MELO3C001795, MELO3C001796, MELO3C001799, MELO3C001800, MELO3C001826, MELO3C001833, MELO3C001836, MELO3C001842, MELO3C001846, MELO3C001853, MELO3C001869, MELO3C001870, MELO3C001878,
MELO3C001884, MELO3C001889, MELO3C001902, MELO3C001906, MELO3C001937, MELO3C001940, MELO3C001960, MELO3C002009, MELO3C002054, MELO3C002055, MELO3C002060, MELO3C002080, MELO3C002091, MELO3C002093, MELO3C002098, MELO3C002133, MELO3C002142, MELO3C002150, MELO3C002160, MELO3C002181, MELO3C002199, MELO3C002206, MELO3C002226, MELO3C002236, MELO3C002245,
MELO3C002250, MELO3C002273, MELO3C002322, MELO3C002333, MELO3C002341, MELO3C002353, MELO3C002371, MELO3C002374, MELO3C002397, MELO3C002403, MELO3C002406, MELO3C002418, MELO3C002444, MELO3C002447, MELO3C002448, MELO3C002449, MELO3C002468, MELO3C002483, MELO3C002515, MELO3C002522, MELO3C002544, MELO3C002571, MELO3C002578, MELO3C002601, MELO3C002603,
MELO3C002610, MELO3C002619, MELO3C002623, MELO3C002633, MELO3C002635, MELO3C002671, MELO3C002695, MELO3C002699, MELO3C002703, MELO3C002711, MELO3C002718, MELO3C002726, MELO3C002734, MELO3C002737, MELO3C002739, MELO3C002758, MELO3C002782, MELO3C002785, MELO3C002789, MELO3C002800, MELO3C002809, MELO3C002817, MELO3C002827, MELO3C002831, MELO3C002869,
MELO3C002875, MELO3C002932, MELO3C002938, MELO3C002968, MELO3C002970, MELO3C002973, MELO3C003003, MELO3C003006, MELO3C003008, MELO3C003009, MELO3C003021, MELO3C003022, MELO3C003026, MELO3C003027, MELO3C003036, MELO3C003040, MELO3C003045, MELO3C003056, MELO3C003062, MELO3C003068, MELO3C003091, MELO3C003092, MELO3C003099, MELO3C003108, MELO3C003118,
MELO3C003125, MELO3C003129, MELO3C003131, MELO3C003141, MELO3C003163, MELO3C003167, MELO3C003168, MELO3C003172, MELO3C003177, MELO3C003184, MELO3C003202, MELO3C003212, MELO3C003214, MELO3C003239, MELO3C003243, MELO3C003256, MELO3C003276, MELO3C003282, MELO3C003300, MELO3C003303, MELO3C003310, MELO3C003313, MELO3C003333, MELO3C003337, MELO3C003341,
MELO3C003344, MELO3C003346, MELO3C003368, MELO3C003370, MELO3C003373, MELO3C003412, MELO3C003415, MELO3C003425, MELO3C003430, MELO3C003447, MELO3C003461, MELO3C003488, MELO3C003495, MELO3C003496, MELO3C003498, MELO3C003500, MELO3C003505, MELO3C003520, MELO3C003521, MELO3C003526, MELO3C003541, MELO3C003544, MELO3C003548, MELO3C003555, MELO3C003565,
MELO3C003566, MELO3C003575, MELO3C003583, MELO3C003600, MELO3C003651, MELO3C003652, MELO3C003660, MELO3C003665, MELO3C003669, MELO3C003677, MELO3C003717, MELO3C003727, MELO3C003731, MELO3C003734, MELO3C003743, MELO3C003764, MELO3C003765, MELO3C003775, MELO3C003777, MELO3C003779, MELO3C003794, MELO3C003806, MELO3C003815, MELO3C003818, MELO3C003821,
MELO3C003829, MELO3C003834, MELO3C003852, MELO3C003859, MELO3C003869, MELO3C003870, MELO3C003882, MELO3C003888, MELO3C003898, MELO3C003911, MELO3C003915, MELO3C003920, MELO3C003937, MELO3C003938, MELO3C003946, MELO3C003948, MELO3C003951, MELO3C003964, MELO3C003968, MELO3C003981, MELO3C003983, MELO3C003984, MELO3C004010, MELO3C004027, MELO3C004031,
MELO3C004034, MELO3C004035, MELO3C004036, MELO3C004037, MELO3C004050, MELO3C004051, MELO3C004064, MELO3C004066, MELO3C004070, MELO3C004083, MELO3C004087, MELO3C004094, MELO3C004112, MELO3C004113, MELO3C004116, MELO3C004130, MELO3C004147, MELO3C004150, MELO3C004165, MELO3C004175, MELO3C004197, MELO3C004199, MELO3C004215, MELO3C004251, MELO3C004263,
MELO3C004273, MELO3C004292, MELO3C004298, MELO3C004299, MELO3C004336, MELO3C004343, MELO3C004346, MELO3C004354, MELO3C004360, MELO3C004363, MELO3C004373, MELO3C004378, MELO3C004394, MELO3C004418, MELO3C004422, MELO3C004423, MELO3C004440, MELO3C004444, MELO3C004448, MELO3C004454, MELO3C004460, MELO3C004475, MELO3C004480, MELO3C004481, MELO3C004483,
MELO3C004524, MELO3C004528, MELO3C004531, MELO3C004542, MELO3C004549, MELO3C004558, MELO3C004564, MELO3C004566, MELO3C004570, MELO3C004587, MELO3C004588, MELO3C004590, MELO3C004591, MELO3C004600, MELO3C004621, MELO3C004622, MELO3C004624, MELO3C004634, MELO3C004648, MELO3C004651, MELO3C004658, MELO3C004681, MELO3C004691, MELO3C004696, MELO3C004697,
MELO3C004698, MELO3C004701, MELO3C004706, MELO3C004731, MELO3C004751, MELO3C004781, MELO3C004782, MELO3C004791, MELO3C004797, MELO3C004800, MELO3C004801, MELO3C004818, MELO3C004834, MELO3C004836, MELO3C004844, MELO3C004851, MELO3C004852, MELO3C004858, MELO3C004863, MELO3C004873, MELO3C004892, MELO3C004894, MELO3C004904, MELO3C004907, MELO3C004918,
MELO3C004929, MELO3C004935, MELO3C004938, MELO3C004951, MELO3C004972, MELO3C004977, MELO3C005013, MELO3C005038, MELO3C005042, MELO3C005049, MELO3C005053, MELO3C005064, MELO3C005067, MELO3C005077, MELO3C005078, MELO3C005090, MELO3C005094, MELO3C005098, MELO3C005099, MELO3C005105, MELO3C005111, MELO3C005113, MELO3C005128, MELO3C005140, MELO3C005150,
MELO3C005174, MELO3C005185, MELO3C005227, MELO3C005261, MELO3C005264, MELO3C005279, MELO3C005282, MELO3C005283, MELO3C005300, MELO3C005301, MELO3C005302, MELO3C005307, MELO3C005317, MELO3C005319, MELO3C005320, MELO3C005323, MELO3C005330, MELO3C005345, MELO3C005349, MELO3C005368, MELO3C005392, MELO3C005400, MELO3C005404, MELO3C005405, MELO3C005407,
MELO3C005408, MELO3C005432, MELO3C005455, MELO3C005464, MELO3C005474, MELO3C005485, MELO3C005486, MELO3C005487, MELO3C005491, MELO3C005494, MELO3C005502, MELO3C005514, MELO3C005529, MELO3C005552, MELO3C005559, MELO3C005566, MELO3C005573, MELO3C005627, MELO3C005654, MELO3C005659, MELO3C005665, MELO3C005671, MELO3C005683, MELO3C005692, MELO3C005701,
MELO3C005706, MELO3C005718, MELO3C005720, MELO3C005727, MELO3C005740, MELO3C005751, MELO3C005761, MELO3C005771, MELO3C005781, MELO3C005794, MELO3C005796, MELO3C005811, MELO3C005818, MELO3C005822, MELO3C005830, MELO3C005834, MELO3C005843, MELO3C005847, MELO3C005860, MELO3C005861, MELO3C005874, MELO3C005876, MELO3C005879, MELO3C005881, MELO3C005882,
MELO3C005889, MELO3C005894, MELO3C005919, MELO3C005930, MELO3C005948, MELO3C005964, MELO3C005965, MELO3C005971, MELO3C005977, MELO3C005990, MELO3C005991, MELO3C005997, MELO3C006008, MELO3C006009, MELO3C006017, MELO3C006020, MELO3C006024, MELO3C006025, MELO3C006036, MELO3C006038, MELO3C006040, MELO3C006059, MELO3C006061, MELO3C006064, MELO3C006077,
MELO3C006078, MELO3C006095, MELO3C006102, MELO3C006107, MELO3C006119, MELO3C006129, MELO3C006130, MELO3C006136, MELO3C006144, MELO3C006164, MELO3C006175, MELO3C006181, MELO3C006185, MELO3C006194, MELO3C006201, MELO3C006206, MELO3C006229, MELO3C006233, MELO3C006234, MELO3C006237, MELO3C006247, MELO3C006287, MELO3C006288, MELO3C006301, MELO3C006308,
MELO3C006311, MELO3C006322, MELO3C006331, MELO3C006340, MELO3C006346, MELO3C006357, MELO3C006363, MELO3C006364, MELO3C006373, MELO3C006374, MELO3C006406, MELO3C006408, MELO3C006421, MELO3C006427, MELO3C006429, MELO3C006430, MELO3C006435, MELO3C006445, MELO3C006459, MELO3C006472, MELO3C006479, MELO3C006483, MELO3C006500, MELO3C006503, MELO3C006514,
MELO3C006516, MELO3C006525, MELO3C006531, MELO3C006544, MELO3C006549, MELO3C006551, MELO3C006559, MELO3C006568, MELO3C006571, MELO3C006574, MELO3C006588, MELO3C006589, MELO3C006590, MELO3C006599, MELO3C006611, MELO3C006619, MELO3C006634, MELO3C006635, MELO3C006636, MELO3C006637, MELO3C006638, MELO3C006649, MELO3C006650, MELO3C006651, MELO3C006652,
MELO3C006653, MELO3C006663, MELO3C006668, MELO3C006669, MELO3C006677, MELO3C006723, MELO3C006728, MELO3C006731, MELO3C006743, MELO3C006745, MELO3C006755, MELO3C006756, MELO3C006757, MELO3C006772, MELO3C006808, MELO3C006843, MELO3C006870, MELO3C006879, MELO3C006884, MELO3C006889, MELO3C006901, MELO3C006909, MELO3C006915, MELO3C006920, MELO3C006926,
MELO3C006933, MELO3C006942, MELO3C006947, MELO3C006961, MELO3C006967, MELO3C006999, MELO3C007004, MELO3C007014, MELO3C007015, MELO3C007016, MELO3C007024, MELO3C007028, MELO3C007046, MELO3C007055, MELO3C007056, MELO3C007066, MELO3C007073, MELO3C007109, MELO3C007114, MELO3C007115, MELO3C007121, MELO3C007129, MELO3C007138, MELO3C007144, MELO3C007145,
MELO3C007173, MELO3C007191, MELO3C007270, MELO3C007275, MELO3C007278, MELO3C007279, MELO3C007307, MELO3C007312, MELO3C007313, MELO3C007342, MELO3C007347, MELO3C007368, MELO3C007383, MELO3C007385, MELO3C007424, MELO3C007428, MELO3C007430, MELO3C007431, MELO3C007436, MELO3C007486, MELO3C007492, MELO3C007496, MELO3C007505, MELO3C007518, MELO3C007542,
MELO3C007551, MELO3C007555, MELO3C007558, MELO3C007566, MELO3C007570, MELO3C007587, MELO3C007594, MELO3C007597, MELO3C007601, MELO3C007611, MELO3C007615, MELO3C007620, MELO3C007633, MELO3C007634, MELO3C007648, MELO3C007652, MELO3C007655, MELO3C007657, MELO3C007658, MELO3C007664, MELO3C007677, MELO3C007719, MELO3C007722, MELO3C007726, MELO3C007730,
MELO3C007763, MELO3C007764, MELO3C007809, MELO3C007810, MELO3C007811, MELO3C007823, MELO3C007824, MELO3C007827, MELO3C007833, MELO3C007857, MELO3C007858, MELO3C007859, MELO3C007860, MELO3C007877, MELO3C007880, MELO3C007888, MELO3C007889, MELO3C007906, MELO3C007916, MELO3C007923, MELO3C007932, MELO3C007937, MELO3C007941, MELO3C007956, MELO3C007957,
MELO3C007990, MELO3C007992, MELO3C008000, MELO3C008012, MELO3C008020, MELO3C008021, MELO3C008033, MELO3C008040, MELO3C008074, MELO3C008075, MELO3C008086, MELO3C008112, MELO3C008116, MELO3C008150, MELO3C008156, MELO3C008162, MELO3C008167, MELO3C008185, MELO3C008223, MELO3C008235, MELO3C008237, MELO3C008248, MELO3C008249, MELO3C008251, MELO3C008254,
MELO3C008267, MELO3C008268, MELO3C008270, MELO3C008271, MELO3C008281, MELO3C008284, MELO3C008289, MELO3C008295, MELO3C008297, MELO3C008305, MELO3C008317, MELO3C008319, MELO3C008321, MELO3C008324, MELO3C008348, MELO3C008362, MELO3C008365, MELO3C008375, MELO3C008380, MELO3C008382, MELO3C008384, MELO3C008385, MELO3C008386, MELO3C008387, MELO3C008391,
MELO3C008395, MELO3C008426, MELO3C008430, MELO3C008432, MELO3C008436, MELO3C008459, MELO3C008486, MELO3C008490, MELO3C008508, MELO3C008531, MELO3C008540, MELO3C008542, MELO3C008552, MELO3C008566, MELO3C008570, MELO3C008578, MELO3C008579, MELO3C008586, MELO3C008601, MELO3C008602, MELO3C008621, MELO3C008624, MELO3C008625, MELO3C008638, MELO3C008639,
MELO3C008645, MELO3C008648, MELO3C008654, MELO3C008655, MELO3C008659, MELO3C008667, MELO3C008669, MELO3C008670, MELO3C008676, MELO3C008689, MELO3C008702, MELO3C008706, MELO3C008709, MELO3C008713, MELO3C008719, MELO3C008726, MELO3C008742, MELO3C008743, MELO3C008769, MELO3C008777, MELO3C008781, MELO3C008791, MELO3C008803, MELO3C008810, MELO3C008820,
MELO3C008848, MELO3C008857, MELO3C008867, MELO3C008890, MELO3C008891, MELO3C008906, MELO3C008907, MELO3C008913, MELO3C008938, MELO3C008947, MELO3C008970, MELO3C009004, MELO3C009009, MELO3C009018, MELO3C009023, MELO3C009030, MELO3C009038, MELO3C009060, MELO3C009085, MELO3C009087, MELO3C009089, MELO3C009121, MELO3C009132, MELO3C009134, MELO3C009136,
MELO3C009137, MELO3C009142, MELO3C009152, MELO3C009195, MELO3C009211, MELO3C009220, MELO3C009225, MELO3C009226, MELO3C009229, MELO3C009231, MELO3C009242, MELO3C009269, MELO3C009271, MELO3C009273, MELO3C009277, MELO3C009288, MELO3C009293, MELO3C009299, MELO3C009306, MELO3C009311, MELO3C009312, MELO3C009325, MELO3C009329, MELO3C009337, MELO3C009367,
MELO3C009373, MELO3C009375, MELO3C009390, MELO3C009392, MELO3C009399, MELO3C009403, MELO3C009405, MELO3C009418, MELO3C009420, MELO3C009424, MELO3C009434, MELO3C009435, MELO3C009440, MELO3C009441, MELO3C009442, MELO3C009456, MELO3C009460, MELO3C009464, MELO3C009471, MELO3C009477, MELO3C009483, MELO3C009488, MELO3C009489, MELO3C009492, MELO3C009509,
MELO3C009512, MELO3C009518, MELO3C009532, MELO3C009554, MELO3C009562, MELO3C009567, MELO3C009569, MELO3C009575, MELO3C009601, MELO3C009603, MELO3C009608, MELO3C009615, MELO3C009618, MELO3C009631, MELO3C009645, MELO3C009680, MELO3C009689, MELO3C009699, MELO3C009701, MELO3C009709, MELO3C009714, MELO3C009737, MELO3C009738, MELO3C009747, MELO3C009764,
MELO3C009768, MELO3C009795, MELO3C009807, MELO3C009808, MELO3C009833, MELO3C009841, MELO3C009849, MELO3C009872, MELO3C009896, MELO3C009910, MELO3C009913, MELO3C009915, MELO3C009917, MELO3C009936, MELO3C009938, MELO3C009946, MELO3C009958, MELO3C009959, MELO3C009982, MELO3C010023, MELO3C010024, MELO3C010049, MELO3C010050, MELO3C010051, MELO3C010065,
MELO3C010074, MELO3C010087, MELO3C010089, MELO3C010126, MELO3C010155, MELO3C010172, MELO3C010179, MELO3C010201, MELO3C010212, MELO3C010247, MELO3C010250, MELO3C010256, MELO3C010259, MELO3C010260, MELO3C010266, MELO3C010278, MELO3C010296, MELO3C010303, MELO3C010307, MELO3C010324, MELO3C010328, MELO3C010347, MELO3C010382, MELO3C010388, MELO3C010400,
MELO3C010402, MELO3C010407, MELO3C010412, MELO3C010433, MELO3C010451, MELO3C010455, MELO3C010481, MELO3C010484, MELO3C010487, MELO3C010503, MELO3C010517, MELO3C010522, MELO3C010528, MELO3C010548, MELO3C010550, MELO3C010556, MELO3C010559, MELO3C010563, MELO3C010573, MELO3C010576, MELO3C010577, MELO3C010578, MELO3C010586, MELO3C010590, MELO3C010601,
MELO3C010616, MELO3C010623, MELO3C010630, MELO3C010632, MELO3C010633, MELO3C010636, MELO3C010637, MELO3C010650, MELO3C010651, MELO3C010656, MELO3C010657, MELO3C010679, MELO3C010688, MELO3C010689, MELO3C010704, MELO3C010717, MELO3C010718, MELO3C010725, MELO3C010781, MELO3C010791, MELO3C010813, MELO3C010819, MELO3C010862, MELO3C010884, MELO3C010890,
MELO3C010891, MELO3C010893, MELO3C010903, MELO3C010906, MELO3C010908, MELO3C010914, MELO3C010921, MELO3C010925, MELO3C010929, MELO3C010944, MELO3C010948, MELO3C010953, MELO3C010957, MELO3C010963, MELO3C010964, MELO3C010976, MELO3C011004, MELO3C011033, MELO3C011038, MELO3C011045, MELO3C011048, MELO3C011050, MELO3C011053, MELO3C011058, MELO3C011071,
MELO3C011078, MELO3C011083, MELO3C011085, MELO3C011092, MELO3C011096, MELO3C011098, MELO3C011100, MELO3C011101, MELO3C011102, MELO3C011104, MELO3C011109, MELO3C011112, MELO3C011115, MELO3C011120, MELO3C011130, MELO3C011132, MELO3C011133, MELO3C011140, MELO3C011174, MELO3C011175, MELO3C011202, MELO3C011219, MELO3C011223, MELO3C011232, MELO3C011233,
MELO3C011249, MELO3C011274, MELO3C011279, MELO3C011290, MELO3C011292, MELO3C011299, MELO3C011322, MELO3C011325, MELO3C011336, MELO3C011346, MELO3C011357, MELO3C011361, MELO3C011366, MELO3C011390, MELO3C011394, MELO3C011396, MELO3C011397, MELO3C011398, MELO3C011399, MELO3C011401, MELO3C011403, MELO3C011406, MELO3C011415, MELO3C011427, MELO3C011429,
MELO3C011430, MELO3C011432, MELO3C011441, MELO3C011442, MELO3C011453, MELO3C011465, MELO3C011467, MELO3C011497, MELO3C011500, MELO3C011501, MELO3C011509, MELO3C011513, MELO3C011515, MELO3C011517, MELO3C011523, MELO3C011538, MELO3C011539, MELO3C011543, MELO3C011560, MELO3C011579, MELO3C011583, MELO3C011584, MELO3C011591, MELO3C011592, MELO3C011613,
MELO3C011622, MELO3C011656, MELO3C011661, MELO3C011663, MELO3C011680, MELO3C011682, MELO3C011693, MELO3C011694, MELO3C011701, MELO3C011730, MELO3C011736, MELO3C011742, MELO3C011743, MELO3C011748, MELO3C011760, MELO3C011762, MELO3C011788, MELO3C011792, MELO3C011807, MELO3C011819, MELO3C011835, MELO3C011842, MELO3C011854, MELO3C011855, MELO3C011863,
MELO3C011873, MELO3C011885, MELO3C011889, MELO3C011895, MELO3C011899, MELO3C011916, MELO3C011921, MELO3C011922, MELO3C011958, MELO3C011962, MELO3C011968, MELO3C011976, MELO3C011980, MELO3C011984, MELO3C012000, MELO3C012013, MELO3C012035, MELO3C012048, MELO3C012059, MELO3C012067, MELO3C012078, MELO3C012083, MELO3C012099, MELO3C012101, MELO3C012119,
MELO3C012130, MELO3C012156, MELO3C012162, MELO3C012191, MELO3C012227, MELO3C012243, MELO3C012252, MELO3C012253, MELO3C012255, MELO3C012262, MELO3C012265, MELO3C012273, MELO3C012277, MELO3C012287, MELO3C012293, MELO3C012295, MELO3C012302, MELO3C012305, MELO3C012313, MELO3C012314, MELO3C012321, MELO3C012324, MELO3C012325, MELO3C012336, MELO3C012342,
MELO3C012369, MELO3C012380, MELO3C012385, MELO3C012398, MELO3C012404, MELO3C012405, MELO3C012411, MELO3C012412, MELO3C012417, MELO3C012418, MELO3C012421, MELO3C012426, MELO3C012429, MELO3C012449, MELO3C012452, MELO3C012471, MELO3C012479, MELO3C012484, MELO3C012491, MELO3C012510, MELO3C012532, MELO3C012544, MELO3C012572, MELO3C012622, MELO3C012636
